Organism: Leishmania major. Proteins placed by automatic annotation (unreviewed entries).

Sub-pathway: phosphatidylglycerol from CDP-diacylglycerol
Step 1 of 2: CDP-diacylglycerol--glycerol-3-phosphate 1-phosphatidyltransferase (EC 2.7.8.5). Genes: LMJF_07_0200 (Q4QIS4)
  a CDP-1,2-diacyl-sn-glycerol + sn-glycerol 3-phosphate = a 1,2-diacyl-sn-glycero-3-phospho-(1'-sn-glycero-3'-phosphate) + CMP + H(+) [RHEA:12593]

Pathway: phosphatidylglycerol biosynthesis (phospholipid metabolism) in Leishmania major.
